Organism: Caballeronia hypogeia. Proteins placed by automatic annotation (unreviewed entries).

Sub-pathway: dUMP from dCTP (dUTP route)
Step 1 of 2: dCTP deaminase (EC 3.5.4.13). Genes: dcd (AWB79_01645, A0A157ZYU6)
  dCTP + H2O + H(+) = dUTP + NH4(+) [RHEA:22680]
Step 2 of 2: dUTP diphosphatase (EC 3.6.1.23). Genes: dut (AWB79_01727, A0A157ZZV3)
  dUTP + H2O = dUMP + diphosphate + H(+) [RHEA:10248]

Pathway: dUMP biosynthesis (pyrimidine metabolism) in Caballeronia hypogeia.
